NFKB1, RELA Complex with phosphate

Organism: Mus musculus
Cofactors: Phosphate 

Regulation
NFKB1, RELA Complex activates (+) NFKB1, RELA Complex with phosphate
NFKB1, RELA Complex with phosphate activates (+) NFKB1, RELA, Ub Complex with phosphate

Subunits
Transcription factor p65 (Rela, UniProt Q62025). NF-kappa-B is a pleiotropic transcription factor present in almost all cell types and is the endpoint of a series of signal transduction events that are initiated by a vast array of stimuli related to many biological processes such as inflammation, immunity, differentiation, cell growth, tumorigenesis and apoptosis. NF-kappa-B is a homo- or heterodimeric complex formed by the Rel-like domain-containing proteins RELA/p65, RELB, NFKB1/p105, NFKB1/p50, REL and NFKB2/p52 and the heterodimeric p65-p50 complex appears to be most abundant one. The dimers bind at kappa-B sites in the DNA of their target genes and the individual dimers have distinct preferences for different kappa-B sites that they can bind with distinguishable affinity and specificity. Different dimer combinations act as transcriptional activators or repressors, respectively. NF-kappa-B is controlled by various mechanisms of post-translational modification and subcellular compartmentalization as well as by interactions with other cofactors or corepressors. NF-kappa-B complexes are held in the cytoplasm in an inactive state complexed with members of the NF-kappa-B inhibitor (I-kappa-B) family. In a conventional activation pathway, I-kappa-B is phosphorylated by I-kappa-B kinases (IKKs) in response to different activators, subsequently degraded thus liberating the active NF-kappa-B complex which translocates to the nucleus. NF-kappa-B heterodimeric p65-p50 and p65-c-Rel complexes are transcriptional activators. The NF-kappa-B p65-p65 complex appears to be involved in invasin-mediated activation of IL-8 expression (By similarity). The inhibitory effect of I-kappa-B upon NF-kappa-B the cytoplasm is exerted primarily through the interaction with p65. p65 shows a weak DNA-binding site which could contribute directly to DNA binding in the NF-kappa-B complex. Associates with chromatin at the NF-kappa-B promoter region via association with DDX1. Essential for cytokine gene expression in T-cells (By similarity).
Nuclear factor NF-kappa-B p105 subunit (Nfkb1, UniProt Q8C712). NF-kappa-B is a pleiotropic transcription factor present in almost all cell types and is the endpoint of a series of signal transduction events that are initiated by a vast array of stimuli related to many biological processes such as inflammation, immunity, differentiation, cell growth, tumorigenesis and apoptosis. NF-kappa-B is a homo- or heterodimeric complex formed by the Rel-like domain-containing proteins RELA/p65, RELB, NFKB1/p105, NFKB1/p50, REL and NFKB2/p52 and the heterodimeric p65-p50 complex appears to be most abundant one. The dimers bind at kappa-B sites in the DNA of their target genes and the individual dimers have distinct preferences for different kappa-B sites that they can bind with distinguishable affinity and specificity. Different dimer combinations act as transcriptional activators or repressors, respectively. NF-kappa-B is controlled by various mechanisms of post-translational modification and subcellular compartmentalization as well as by interactions with other cofactors or corepressors. NF-kappa-B complexes are held in the cytoplasm in an inactive state complexed with members of the NF-kappa-B inhibitor (I-kappa-B) family. In a conventional activation pathway, I-kappa-B is phosphorylated by I-kappa-B kinases (IKKs) in response to different activators, subsequently degraded thus liberating the active NF-kappa-B complex which translocates to the nucleus. NF-kappa-B heterodimeric p65-p50 and RelB-p50 complexes are transcriptional activators. The NF-kappa-B p50-p50 homodimer is a transcriptional repressor, but can act as a transcriptional activator when associated with BCL3. NFKB1 appears to have dual functions such as cytoplasmic retention of attached NF-kappa-B proteins by p105 and generation of p50 by a cotranslational processing. The proteasome-mediated process ensures the production of both p50 and p105 and preserves their independent function, although processing of NFKB1/p105 also appears to occur post-translationally. p50 binds to the kappa-B consensus sequence 5'-GGRNNYYCC-3', located in the enhancer region of genes involved in immune response and acute phase reactions. Plays a role in the regulation of apoptosis. Isoform 5, isoform 6 and isoform 7 act as inhibitors of transactivation of p50 NF-kappa-B subunit, probably by sequestering it in the cytoplasm. Isoform 3 (p98) (but not p84 or p105) acts as a transactivator of NF-kappa-B-regulated gene expression. In a complex with MAP3K8, NFKB1/p105 represses MAP3K8-induced MAPK signaling; active MAP3K8 is released by proteasome-dependent degradation of NFKB1/p105.